Phosphatidylinositol signaling pathway in Meleagris gallopavo

Class: Signal transduction. Proteins placed by automatic annotation (unreviewed entries).

Member. Genes: INPP4B (G1MWJ9)
  1D-myo-inositol 3,4-bisphosphate + H2O = 1D-myo-inositol 3-phosphate + phosphate [RHEA:43388]
Member. Genes: INPP4A (G1NPJ9)
  1D-myo-inositol 1,3,4-trisphosphate + H2O = 1D-myo-inositol 1,3-bisphosphate + phosphate [RHEA:43392]
  1D-myo-inositol 3,4-bisphosphate + H2O = 1D-myo-inositol 3-phosphate + phosphate [RHEA:43388]
